A KEGG organism pathway
Organism: Marinobacter salinisoli (Prokaryotes > Bacteria > other Gammaproteobacteria > Marinobacter)
The steps and any description are KEGG's general ones. This genome's genes are matched to them by orthology.

## Reaction sequence 1
Step 1: Pantothenate => D-4'-Phosphopantothenate. ATP + Pantothenate <=> ADP + D-4'-Phosphopantothenate (R03018, EC 2.7.1.33). Catalysed by type III pantothenate kinase: LPB19_06190.
Step 2: D-4'-Phosphopantothenate => (R)-4'-Phosphopantothenoyl-L-cysteine. CTP + D-4'-Phosphopantothenate + L-Cysteine <=> CMP + Diphosphate + (R)-4'-Phosphopantothenoyl-L-cysteine (R04231, EC 6.3.2.5). Catalysed by phosphopantothenoylcysteine decarboxylase / phosphopantothenate---cysteine ligase: coaBC (LPB19_02185).
Step 3: (R)-4'-Phosphopantothenoyl-L-cysteine => Pantetheine 4'-phosphate. (R)-4'-Phosphopantothenoyl-L-cysteine <=> Pantetheine 4'-phosphate + CO2 (R03269, EC 4.1.1.36). Catalysed by phosphopantothenoylcysteine decarboxylase / phosphopantothenate---cysteine ligase: coaBC.
Step 4: Pantetheine 4'-phosphate <=> Dephospho-CoA. ATP + Pantetheine 4'-phosphate <=> Diphosphate + Dephospho-CoA (R03035, EC 2.7.7.3). Catalysed by pantetheine-phosphate adenylyltransferase: coaD (LPB19_02245).
Step 5: Dephospho-CoA => CoA. ATP + Dephospho-CoA <=> ADP + CoA (R00130, EC 2.7.1.24). Catalysed by dephospho-CoA kinase: LPB19_15180.

## Reaction sequence 2 (genes listed for only part of it)
Step 1: L-Valine <=> 3-Methyl-2-oxobutanoic acid. L-Valine + 2-Oxoglutarate <=> 3-Methyl-2-oxobutanoic acid + L-Glutamate (R01214, EC 2.6.1.42). Catalysed by branched-chain amino acid aminotransferase: LPB19_06585.
Step 2: 3-Methyl-2-oxobutanoic acid => 2-Dehydropantoate. 5,10-Methylenetetrahydrofolate + 3-Methyl-2-oxobutanoic acid + H2O <=> Tetrahydrofolate + 2-Dehydropantoate (R01226, EC 2.1.2.11). Catalysed by 3-methyl-2-oxobutanoate hydroxymethyltransferase: panB (LPB19_05990).
Step 3: 2-Dehydropantoate <=> (R)-Pantoate. (R)-Pantoate + NADP+ <=> 2-Dehydropantoate + NADPH + H+ (R02472, EC 1.1.1.169). Catalysed by 2-dehydropantoate 2-reductase: LPB19_09725, LPB19_13615.
Step 4: New starting compound: L-Aspartate => beta-Alanine. Reaction R00489. No gene is listed for this step.
Step 5: (R)-Pantoate + beta-Alanine => Pantothenate. ATP + (R)-Pantoate + beta-Alanine <=> AMP + Diphosphate + Pantothenate (R02473, EC 6.3.2.1). Catalysed by pantoate--beta-alanine ligase: LPB19_05985.

## Further reactions
- Pantetheine 4'-phosphate <=> Dephospho-CoA. Dephospho-CoA + H2O <=> Pantetheine 4'-phosphate + AMP (R03036, EC 3.6.1.9). Catalysed by nucleoside triphosphate diphosphatase: mazG (LPB19_08050).
- CoA + Apo-[acyl-carrier protein] => Acyl-carrier protein + Adenosine 3',5'-bisphosphate. CoA + Apo-[acyl-carrier protein] <=> Adenosine 3',5'-bisphosphate + Acyl-carrier protein (R01625, EC 2.7.8.-). Catalysed by 4'-phosphopantetheinyl transferase: LPB19_04590.
- Acyl-carrier protein => Pantetheine 4'-phosphate + Apo-[acyl-carrier protein]. Acyl-carrier protein + H2O <=> Pantetheine 4'-phosphate + Apo-[acyl-carrier protein] (R01623, EC 3.1.4.14). Catalysed by acyl carrier protein phosphodiesterase: LPB19_11795.
- Pyruvate => (S)-2-Acetolactate. (S)-2-Acetolactate + CO2 <=> 2 Pyruvate (R00226, EC 2.2.1.6). Catalysed by acetolactate synthase I/II/III large subunit: LPB19_07050, LPB19_08855; acetolactate synthase I/III small subunit: ilvN (LPB19_07055); acetolactate synthase II small subunit: LPB19_08850.
- (S)-2-Acetolactate => (R)-2,3-Dihydroxy-3-methylbutanoate. (R)-2,3-Dihydroxy-3-methylbutanoate + NADP+ <=> (S)-2-Acetolactate + NADPH + H+ (R04439, EC 1.1.1.86). Catalysed by ketol-acid reductoisomerase: ilvC (LPB19_07060).
- (R)-2,3-Dihydroxy-3-methylbutanoate => 3-Methyl-2-oxobutanoic acid. (R)-2,3-Dihydroxy-3-methylbutanoate <=> 3-Methyl-2-oxobutanoic acid + H2O (R04441, EC 4.2.1.9). Catalysed by dihydroxy-acid dehydratase: ilvD (LPB19_07385), ilvD (LPB19_08820).
- Pantetheine => Pantetheine 4'-phosphate. ATP + Pantetheine <=> ADP + Pantetheine 4'-phosphate (R02971, EC 2.7.1.33). Catalysed by type III pantothenate kinase: LPB19_06190.
- N-((R)-Pantothenoyl)-L-cysteine => (R)-4'-Phosphopantothenoyl-L-cysteine. ATP + N-((R)-Pantothenoyl)-L-cysteine <=> ADP + (R)-4'-Phosphopantothenoyl-L-cysteine (R04391, EC 2.7.1.33). Catalysed by type III pantothenate kinase: LPB19_06190.

Name of this pathway: Pantothenate and CoA biosynthesis - Marinobacter salinisoli
KEGG pathway msan00770
Class: Metabolism > Metabolism of cofactors and vitamins

## Modules complete in this genome
- Valine/isoleucine biosynthesis, pyruvate => valine / 2-oxobutanoate => isoleucine (M00019)
- Coenzyme A biosynthesis, pantothenate => CoA (M00120)
